Pathway: alpha-Linolenic acid metabolism - Alteromonas stellipolaris R10SW13
KEGG pathway aaw00592
Organism: Alteromonas stellipolaris R10SW13 (Prokaryotes > Bacteria > other Gammaproteobacteria > Alteromonas)
Genes are placed on KEGG's reference pathway by orthology. The organism may not use every step.
Class: Metabolism > Lipid metabolism

Reactions
- 3-Oxo-OPC8-CoA => OPC6-CoA. OPC6-CoA + Acetyl-CoA <=> CoA + 3-Oxo-OPC8-CoA (R07891, EC 2.3.1.16). Catalysed by acetyl-CoA acyltransferase: fadA (AVL56_02690), AVL56_09200, AVL56_11440.
- 3-Oxo-OPC6-CoA => OPC4-CoA. OPC4-CoA + Acetyl-CoA <=> CoA + 3-Oxo-OPC6-CoA (R07895, EC 2.3.1.16). Catalysed by acetyl-CoA acyltransferase: fadA, AVL56_09200, AVL56_11440.
- 3-Oxo-OPC4-CoA => (+)-7-Isojasmonic acid CoA. (+)-7-Isojasmonic acid CoA + Acetyl-CoA <=> CoA + 3-Oxo-OPC4-CoA (R07899, EC 2.3.1.16). Catalysed by acetyl-CoA acyltransferase: fadA, AVL56_09200, AVL56_11440.
- Phosphatidylcholine => (9Z,12Z,15Z)-Octadecatrienoic acid. Phosphatidylcholine + H2O <=> 1-Acyl-sn-glycero-3-phosphocholine + (9Z,12Z,15Z)-Octadecatrienoic acid (R07859, EC 3.1.1.4). Catalysed by phospholipase A1/A2: AVL56_13610; TAG lipase / steryl ester hydrolase / phospholipase A2 / LPA acyltransferase: AVL56_12730.
- Phosphatidylcholine => (9Z,12Z,15Z)-Octadecatrienoic acid. Phosphatidylcholine + H2O <=> 2-Acyl-sn-glycero-3-phosphocholine + (9Z,12Z,15Z)-Octadecatrienoic acid (R07860, EC 3.1.1.32). Catalysed by phospholipase A1/A2: AVL56_13610.
